A KEGG organism pathway
Organism: Sulfurimonas lithotrophica (Prokaryotes > Bacteria > Campylobacterota > Sulfurimonas)
Derived from the reference map by orthology, which does not show that the pathway is active here.

## Reactions
- Acetyl-CoA => Pyruvate. 2 Reduced ferredoxin + Acetyl-CoA + CO2 + 2 H+ <=> 2 Oxidized ferredoxin + Pyruvate + CoA (R01196, EC 1.2.7.1). Catalysed by pyruvate ferredoxin oxidoreductase alpha subunit: FJR48_11210; pyruvate ferredoxin oxidoreductase beta subunit: FJR48_11205.
- Acetyl-CoA => Pyruvate. Pyruvate + CoA + Oxidized flavodoxin <=> Acetyl-CoA + CO2 + Reduced flavodoxin (R10866, EC 1.2.8.1). Catalysed by pyruvate synthase (flavodoxin) subunit A: FJR48_11210; pyruvate synthase (flavodoxin) subunit B: FJR48_11205; pyruvate synthase (flavodoxin) subunit C: FJR48_11220.

The pathway described above: Carbon fixation pathways in prokaryotes - Sulfurimonas lithotrophica
KEGG pathway sulg00720
Class: Metabolism > Energy metabolism

Carbon fixation is an important pathway for autotrophs living in various environments. Plants and cyanobacteria fix CO2 as organic compounds using solar energy mainly by the reductive pentose phosphate cycle (also called Calvin cycle, Calvin-Benson cycle, or Calvin-Benson-Bassham cycle). There are, at least, five additional carbon fixation pathways known to exist in autotrophic bacteria and archaea, which differ in reducing compounds, energy source, and oxygen sensitivity of enzymes. (i) The reductive citric acid cycle (Arnon-Buchanan cycle) is found in microaerophiles and anaerobes, such as green sulfur bacteria. In one complete turn of this cycle, four molecules of CO2 are fixed by the enzymes that are sensitive to oxygen, resulting in the production of one molecule of oxaloacetate, which is itself an intermediate of the cycle. (ii) The reductive acetyl-CoA pathway (Wood-Ljungdahl pathway) is found in strictly anaerobic bacteria and archaea (Proteobacteria, Planctomycetes, Spirochaetes, and Euryarchaeota), some of which are methane-forming. A bifunctional enzyme, carbon monoxide dehydrogenase/acetyl-CoA synthase, catalyzes the reactions from CO2 to CO and from CO2 to a methyl group, and then to generate acetyl-CoA. (iii) The 3-hydroxypropionate bicycle is found in some green non-sulphur bacteria of the family Chloroflexaceae. In one complete turn of this bicycle, three molecules of bicarbonate are converted into one molecule of pyruvate. In addition, this bicycle provides the secondary benefit of useful intermediates for biosynthesis: acetyl-CoA, glyoxylate, and succinyl-CoA. (iv) The hydroxypropionate-hydroxybutyrate cycle is found in aerobic Crenarchaeota, Acidianus, Metallosphaera, and Sulfolobales. Some of the intermediates and the carboxylation reactions are the same as in the 3-hydroxypropionate bicycle. One complete turn of this cycle generates two molecules of acetyl-CoA, one of which is reutilized in the the cycle and the other is removed for cell material biosynthesis. (v) The dicarboxylate-hydroxybutyrate cycle was named after its intermediates: succinate (a kind of dicarboxylate) and hydroxybutyrate. This cycle has been found only in Ignicoccus hospitals, a strictly anaerobic hyperthermophilic archaea. Recent genome study suggests that this cycle may exist in Desulfurococcales (to which Ignicoccus belongs) and Thermoproteales (a taxon close to the origin of archaea). The first half of the cycle, from acetyl-CoA to succinate-CoA, corresponds to the reductive citric acid cycle and the latter half of the cycle, from succinate-CoA to two molecules of acetyl-CoA, corresponds to the hydroxypropionate-hydroxybutyrate cycle.

## Modules complete in this genome
- Reductive citrate cycle (Arnon-Buchanan cycle) (M00173)
- Phosphate acetyltransferase-acetate kinase pathway, acetyl-CoA => acetate (M00579)
